Urate degradation in Yoonia maritima

Class: Purine metabolism. Proteins placed by automatic annotation (unreviewed entries).

Other members. Genes: CLV80_10699 (A0A2T0VYE8)
